TRNA-queuosine biosynthesis in Stutzerimonas nosocomialis

Class: tRNA modification. Proteins placed by automatic annotation (unreviewed entries).

Member: preQ1 synthase (EC 1.7.1.13). Genes: queF (DN820_02035, A0A5R9QIJ4)
  7-aminomethyl-7-carbaguanine + 2 NADP(+) = 7-cyano-7-carbaguanine + 2 NADPH + 3 H(+) [RHEA:13409]
Member: tRNA-guanosine(34) preQ1 transglycosylase (EC 2.4.2.29). Genes: tgt (DN820_20105, A0A5R9QAD8)
  7-aminomethyl-7-carbaguanine + guanosine(34) in tRNA = 7-aminomethyl-7-carbaguanosine(34) in tRNA + guanine [RHEA:24104]
Member: S-adenosylmethionine:tRNA ribosyltransferase-isomerase (EC 2.4.99.17). Genes: queA (DN820_20110, A0A5R9Q954)
  7-aminomethyl-7-carbaguanosine(34) in tRNA + S-adenosyl-L-methionine = epoxyqueuosine(34) in tRNA + adenine + L-methionine + 2 H(+) [RHEA:32155]
Member: epoxyqueuosine reductase (EC 1.17.99.6). Genes: queG (DN820_06575, A0A5R9QGZ6)
  epoxyqueuosine(34) in tRNA + AH2 = queuosine(34) in tRNA + A + H2O [RHEA:32159]
